Tryptophan metabolism in Salmonella bongori serovar 44 z39 
Subsystem of AGORA2 Salmonella bongori serovar 44 z39 , a genome-scale metabolic model of Salmonella bongori serovar 44 z39 , version 2.01. It holds 9 reactions and 8 genes.

1. Acetyl Coenzyme A C-Acetyltransferase, EC 2.3.1.9
   2 Acetyl-CoA ⇌ Acetoacetyl-CoA + CoA  (cytosol)
   Genes: (Z005_RS16775 or Z005_RS14495) or (Z005_RS14495 or Z005_RS16435 or Z005_RS16775)
   Rhea 21039; KEGG R00238; MetaNetX MNXR95194

2. anthranilate synthase, EC 4.1.3.27
   chorismate + L-glutamine → anthranilate + L-glutamate + H+ + Pyruvate  (cytosol)
   Genes: Z005_RS05875 and Z005_RS05870
   MetaNetX MNXR32743

3. anthranilate phosphoribosyltransferase, EC 2.4.2.18
   anthranilate + 5-Phospho-alpha-D-ribose 1-diphosphate → Diphosphate + N-(5-Phospho-D-ribosyl)anthranilate  (cytosol)
   Genes: Z005_RS05875
   MetaNetX MNXR68365

4. phosphoribosylanthranilate isomerase, EC 5.3.1.24
   N-(5-Phospho-D-ribosyl)anthranilate ⇌ 1-(2-Carboxyphenylamino)-1-deoxy-D-ribulose 5-phosphate  (cytosol)
   Genes: Z005_RS05880
   MetaNetX MNXR4422

5. indole-3-glycerol-phosphate synthase, EC 4.1.1.48
   1-(2-Carboxyphenylamino)-1-deoxy-D-ribulose 5-phosphate + H+ → C-(3-Indolyl)-glycerol 3-phosphate + CO2 + H2O  (cytosol)
   Genes: Z005_RS05880
   MetaNetX MNXR3091

6. tryptophan synthase (indoleglycerol phosphate), EC 4.2.1.20
   C-(3-Indolyl)-glycerol 3-phosphate + L-serine → Glyceraldehyde 3-phosphate + H2O + L-tryptophan  (cytosol)
   Genes: Z005_RS05890 and Z005_RS05885
   MetaNetX MNXR7565

7. (1S,2R)-1-C-(indol-3-yl)glycerol 3-phosphate, EC 4.2.1.20
   C-(3-Indolyl)-glycerol 3-phosphate ⇌ Glyceraldehyde 3-phosphate + Indole  (cytosol)
   Genes: Z005_RS05885 and Z005_RS05890
   MetaNetX MNXR9546

8. tryptophan synthase (indole), EC 4.2.1.122, 4.2.1.20
   Indole + L-serine → H2O + L-tryptophan  (cytosol)
   Genes: Z005_RS05885 and Z005_RS05890

9. anthranilate synthase 2, EC 4.1.3.27
   chorismate + Ammonium → anthranilate + H2O + H+ + Pyruvate  (cytosol)
   Genes: Z005_RS05875 and Z005_RS05870
   MetaNetX MNXR81688